One subsystem of EMBL GEMs Methylovulum miyakonense HT12, a genome-scale metabolic model of Methylovulum miyakonense HT12: 134 reactions and 123 genes.
The model file names no subsystems; reactions are grouped by the subsystem or pathway that their identifiers have in BiGG, VMH, KEGG or MetaCyc, so a group may be only a fragment of its pathway.

1. 4-aminobenzoate synthase, EC 4.1.3.38
   4-amino-4-deoxychorismate → 4-Aminobenzoate + H+ + Pyruvate  (cytosol)
   Genes: WP_019864606.1 or WP_019864607.1

2. Dihydropteroate synthase, EC 2.5.1.15
   4-Aminobenzoate + 6-hydroxymethyl-dihydropterin pyrophosphate → Dihydropteroate + Diphosphate  (cytosol)
   Genes: WP_019864515.1

3. Dihydrofolate synthase, EC 6.3.2.17
   ATP + Dihydropteroate + L-Glutamate → ADP + 7,8-Dihydrofolate + H+ + Phosphate  (cytosol)
   Genes: WP_019864515.1 or WP_019867969.1

4. Dihydrofolate reductase, EC 1.5.1.3
   7,8-Dihydrofolate + H+ + NADPH ⇌ NADP+ + 5,6,7,8-Tetrahydrofolate  (cytosol)
   Genes: WP_019864485.1 or WP_019865210.1

5. 1-deoxy-D-xylulose 5-phosphate synthase, EC 2.2.1.7
   Glyceraldehyde 3-phosphate + H+ + Pyruvate → CO2 + 1-deoxy-D-xylulose 5-phosphate  (cytosol)
   Genes: WP_019866205.1

6. 1-deoxy-D-xylulose reductoisomerase, EC 1.1.1.267
   1-deoxy-D-xylulose 5-phosphate + H+ + NADPH → 2-C-methyl-D-erythritol 4-phosphate + NADP+  (cytosol)
   Genes: WP_019865939.1

7. 2-C-methyl-D-erythritol 4-phosphate cytidylyltransferase, EC 2.7.7.60
   2-C-methyl-D-erythritol 4-phosphate + CTP + H+ → 4-(cytidine 5'-diphospho)-2-C-methyl-D-erythritol + Diphosphate  (cytosol)
   Genes: WP_029151796.1

8. 4-(cytidine 5'-diphospho)-2-C-methyl-D-erythritol kinase, EC 2.7.1.148
   4-(cytidine 5'-diphospho)-2-C-methyl-D-erythritol + ATP → 2-phospho-4-(cytidine 5'-diphospho)-2-C-methyl-D-erythritol + ADP + H+  (cytosol)
   Genes: WP_019866388.1

9. 2-C-methyl-D-erythritol 2,4-cyclodiphosphate synthase, EC 4.6.1.12
   2-phospho-4-(cytidine 5'-diphospho)-2-C-methyl-D-erythritol → 2-C-methyl-D-erythritol 2,4-cyclodiphosphate + CMP  (cytosol)
   Genes: WP_019867820.1

10. 2C-methyl-D-erythritol 2,4 cyclodiphosphate dehydratase
   2-C-methyl-D-erythritol 2,4-cyclodiphosphate + NADH → 1-hydroxy-2-methyl-2-(E)-butenyl 4-diphosphate + H2O + NAD+  (cytosol)
   Genes: WP_019865875.1 or WP_019866265.1

11. 1-hydroxy-2-methyl-2-(E)-butenyl 4-diphosphate reductase (dmpp), EC 1.17.1.2
   H+ + 1-hydroxy-2-methyl-2-(E)-butenyl 4-diphosphate + NADH → Dimethylallyl diphosphate + H2O + NAD+  (cytosol)
   Genes: WP_019866300.1 or WP_019866422.1

12. Dimethylallyltranstransferase, EC 2.5.1.1
   Dimethylallyl diphosphate + Isopentenyl diphosphate → Geranyl diphosphate + Diphosphate  (cytosol)
   Genes: WP_019866224.1

13. Geranyltranstransferase, EC 2.5.1.10
   Geranyl diphosphate + Isopentenyl diphosphate → Farnesyl diphosphate + Diphosphate  (cytosol)
   Genes: WP_019866224.1

14. Heme O synthase, EC 2.5.1.-
   Farnesyl diphosphate + H2O + Protoheme → Heme O + Diphosphate  (cytosol)
   Genes: WP_029151501.1

15. Octaprenyl pyrophosphate synthase, EC 2.5.1.90
   Farnesyl diphosphate + 5 Isopentenyl diphosphate → All-trans-Octaprenyl diphosphate + 5 Diphosphate  (cytosol)
   Genes: WP_019865915.1

16. 1,4-dihydroxy-2-naphthoate octaprenyltransferase
   1,4-Dihydroxy-2-naphthoate + All-trans-Octaprenyl diphosphate → 2-Demethylmenaquinone 8 + CO2 + H+ + Diphosphate  (cytosol)

17. S-adenosylmethione:2-demethylmenaquinone methyltransferase
   2-Demethylmenaquinone 8 + S-Adenosyl-L-methionine → S-Adenosyl-L-homocysteine + H+ + Menaquinone 8  (cytosol)
   Genes: WP_019867890.1

18. L-aspartate oxidase
   L-Aspartate + Menaquinone 8 → H+ + Iminoaspartate + Menaquinol 8  (cytosol)
   Genes: WP_019866353.1

19. Quinolinate synthase, EC 2.5.1.72
   Dihydroxyacetone phosphate + Iminoaspartate → 2 H2O + Phosphate + Quinolinate  (cytosol)
   Genes: WP_019864477.1

20. Nicotinate-nucleotide diphosphorylase (carboxylating), EC 2.4.2.19
   2 H+ + 5-Phospho-alpha-D-ribose 1-diphosphate + Quinolinate → CO2 + Nicotinate D-ribonucleotide + Diphosphate  (cytosol)
   Genes: WP_019865526.1

21. Hydroxybenzoate octaprenyltransferase, EC 2.5.1.39
   4-Hydroxybenzoate + All-trans-Octaprenyl diphosphate → 3-Octaprenyl-4-hydroxybenzoate + Diphosphate  (cytosol)
   Genes: WP_019868551.1

22. Octaprenyl-hydroxybenzoate decarboxylase, EC 4.1.1.98
   3-Octaprenyl-4-hydroxybenzoate + H+ → 2-Octaprenylphenol + CO2  (cytosol)
   Genes: WP_019864574.1 or WP_019868407.1 or (WP_019864574.1 and WP_019868407.1)

23. 2-Octaprenylphenol hydroxylase
   2-Octaprenylphenol + 0.5 O2 → 2-Octaprenyl-6-hydroxyphenol  (cytosol)
   Genes: WP_019867888.1

24. Undecaprenyl diphosphate synthase, EC 2.5.1, 2.5.1.31, 2.5.1.
   Farnesyl diphosphate + 8 Isopentenyl diphosphate → 8 Diphosphate + Undecaprenyl diphosphate  (cytosol)
   Genes: WP_019865937.1

25. 1-hydroxy-2-methyl-2-(E)-butenyl 4-diphosphate reductase (ipdp), EC 1.17.1.2
   H+ + 1-hydroxy-2-methyl-2-(E)-butenyl 4-diphosphate + NADH → H2O + Isopentenyl diphosphate + NAD+  (cytosol)
   Genes: WP_019866300.1 or WP_019866422.1

26. 2C-methyl-D-erythritol 2,4 cyclodiphosphate dehydratase
   2-C-methyl-D-erythritol 2,4-cyclodiphosphate + 2 Flavodoxin reduced + H+ → 2 Flavodoxin semi oxidized + 1-hydroxy-2-methyl-2-(E)-butenyl 4-diphosphate + H2O  (cytosol)
   Genes: WP_019865875.1 and WP_019867843.1

27. Pyridoxine 5'-phosphate synthase
   1-deoxy-D-xylulose 5-phosphate + NAD+ + O-Phospho-4-hydroxy-L-threonine → CO2 + H+ + 2 H2O + NADH + Pyridoxine 5'-phosphate + Phosphate  (cytosol)
   Genes: WP_019864430.1 and WP_019865453.1

28. Pyridoxine 5'-phosphate oxidase, EC 1.4.3.5
   O2 + Pyridoxine 5'-phosphate → Hydrogen peroxide + Pyridoxal 5'-phosphate  (cytosol)
   Genes: WP_019866896.1

29. D-alanine transaminase
   D-Alanine + Pyridoxal 5'-phosphate → Pyridoxamine 5'-phosphate + Pyruvate  (cytosol)
   Genes: WP_019866923.1

30. Hypothetical enyme, EC 3.1.3.74
   H2O + Pyridoxamine 5'-phosphate → Phosphate + Pyridoxamine  (cytosol)
   Genes: WP_019865450.1

31. Pyridoxamine kinase, EC 2.7.1.35
   ATP + Pyridoxamine → ADP + H+ + Pyridoxamine 5'-phosphate  (cytosol)

32. Pyridoxamine 5'-phosphate oxidase, EC 1.4.3.5
   H2O + O2 + Pyridoxamine 5'-phosphate → Hydrogen peroxide + Ammonium + Pyridoxal 5'-phosphate  (cytosol)
   Genes: WP_019866896.1

33. Alanine transaminase
   L-Alanine + Pyridoxal 5'-phosphate → Pyridoxamine 5'-phosphate + Pyruvate  (cytosol)
   Genes: WP_019866923.1

34. Thiazole phosphate synthesis
   ATP + L-Cysteine + 1-deoxy-D-xylulose 5-phosphate + L-Tyrosine → 4-Methyl-5-(2-phosphoethyl)-thiazole + L-Alanine + AMP + CO2 + H+ + H2O + Diphosphate + 4-Hydroxy-benzyl alcohol  (cytosol)
   Genes: WP_019864578.1 or WP_019865745.1

35. Thiamine-phosphate diphosphorylase, EC 2.5.1.3
   2-Methyl-4-amino-5-hydroxymethylpyrimidine diphosphate + 4-Methyl-5-(2-phosphoethyl)-thiazole + H+ → Diphosphate + Thiamin monophosphate  (cytosol)
   Genes: WP_019866605.1

36. Thiamine-phosphate kinase, EC 2.7.4.16
   ATP + Thiamin monophosphate → ADP + Thiamine diphosphate  (cytosol)
   Genes: WP_019865745.1

37. Thiamin pyrophosphatase, EC 3.6.1.15
   H2O + Thiamine diphosphate → H+ + Phosphate + Thiamin monophosphate  (cytosol)
   Genes: WP_019866268.1

38. Thiazole phosphate synthesis
   ATP + Dehydroglycine + 1-deoxy-D-xylulose 5-phosphate + H+ + IscS with bound sulfur + NADPH → 4-Methyl-5-(2-phosphoethyl)-thiazole + AMP + CO2 + 2 H2O + IscS sulfur acceptor protein + NADP+ + Diphosphate  (cytosol)

39. ISC Cysteine desulfuration
   L-Cysteine + IscS sulfur acceptor protein → L-Alanine + IscS with bound sulfur  (cytosol)
   Genes: WP_019865065.1 or WP_019868068.1

40. ISC [2Fe-2S] regeneration
   [2Fe-1S] desulfurated iron-sulfur cluster + IscS with bound sulfur + IscU scaffold protein → 4 H+ + IscS sulfur acceptor protein + IscU with bound [2Fe-2S] cluster  (cytosol)
   Genes: (WP_019865065.1 and WP_019865066.1) or (WP_019865066.1 and WP_019868068.1)

41. ISC [2Fe-2S] Synthesis II
   FADH2 + 2 Fe2+ + 2 IscS with bound sulfur + IscU with bound [2Fe-2S] cluster → FAD + 6 H+ + 2 IscS sulfur acceptor protein + IscU with two bound [2Fe-2S] clusters  (cytosol)
   Genes: (WP_019865065.1 and WP_019865066.1) or (WP_019865066.1 and WP_019868068.1)

42. ISC [4Fe-4S] Reduction
   FADH2 + 2 H+ + IscU with two bound [2Fe-2S] clusters → FAD + IscU with bound [4Fe-4S] cluster  (cytosol)
   Genes: WP_019866589.1 or (WP_019865065.1 and WP_019865066.1) or (WP_019865066.1 and WP_019868068.1)

43. ISC [4Fe-4S] Transfer
   4 H+ + IscU with bound [4Fe-4S] cluster → [4Fe-4S] iron-sulfur cluster + IscU scaffold protein  (cytosol)
   Genes: (WP_019865065.1 and WP_019865066.1) or (WP_019865066.1 and WP_019868068.1) or (WP_019866589.1 and WP_019868069.1)

44. Lipoate synthase
   [4Fe-4S] iron-sulfur cluster + 2 S-Adenosyl-L-methionine + H+ + NAD+ + Octanoate (protein bound) → [2Fe-2S] iron-sulfur cluster + 2 5'-Deoxyadenosine + 2 Fe2+ + Lipoate (protein bound) + 2 L-Methionine + NADH  (cytosol)
   Genes: WP_019866262.1

45. Biotin synthase
   [2Fe-2S] iron-sulfur cluster + S-Adenosyl-L-methionine + Dethiobiotin → [2Fe-1S] desulfurated iron-sulfur cluster + Biotin + 5'-Deoxyadenosine + H+ + L-Methionine  (cytosol)
   Genes: WP_019865346.1

46. Biotin synthase, EC 2.8.1.6
   Dethiobiotin + 2 Sulfur ⇌ Biotin + Hydrogen sulfide  (cytosol)

47. 5'-deoxyadenosine nuclosidase
   5'-Deoxyadenosine + H2O → 5'-deoxyribose + Adenine  (cytosol)

48. Ferrochelatase, EC 4.99.1.1
   Fe2+ + Protoporphyrin → 2 H+ + Protoheme  (cytosol)
   Genes: WP_019865120.1

49. Sirohydrochlorin ferrochelatase, EC 4.99.1.4
   Fe2+ + Sirohydrochlorin → 3 H+ + Siroheme  (cytosol)
   Genes: WP_019864447.1

50. ISC [2Fe-2S] Transfer
   4 H+ + IscU with bound [2Fe-2S] cluster → [2Fe-2S] iron-sulfur cluster + IscU scaffold protein  (cytosol)
   Genes: (WP_019865065.1 and WP_019865066.1) or (WP_019865066.1 and WP_019868068.1) or (WP_019866589.1 and WP_019868069.1)

51. MoaD sulfuration (nadh, assumed)
   IscS with bound sulfur + MoaD Protein with bound AMP + NADH → AMP + IscS sulfur acceptor protein + MoaD Protein with thiocarboxylate + NAD+  (cytosol)

52. Molybdopterin synthase
   Cyclic pyranopterin monophosphate + Cu2+ + 2 MoaD Protein with thiocarboxylate → 5 H+ + 2 MoaD Protein with carboxylate + Molybdopterin  (cytosol)
   Genes: WP_019866152.1 and WP_029151599.1

53. Molybdopterin synthase sulfurylase
   ATP + H+ + MoaD Protein with carboxylate → MoaD Protein with bound AMP + Diphosphate  (cytosol)
   Genes: WP_029151625.1

54. Molybdopterin adenylyltransferase, EC 2.7.7.75
   ATP + H+ + Molybdopterin → Adenylated molybdopterin + Diphosphate  (cytosol)
   Genes: WP_029151531.1

55. Bis-molybdenum cofactor synthase
   Molybdenum cofactor + Adenylated molybdopterin → AMP + Bis-molybdenum cofactor + Cu2+  (cytosol)
   Genes: WP_019864644.1

56. Bis-molybdopterin guanine dinucleotide synthase (single GDP)
   Bis-molybdenum cofactor + GTP + H+ → Bis-molybdopterin mono-guanine dinucleotide + Diphosphate  (cytosol)
   Genes: WP_019866819.1 or (WP_019864645.1 and WP_019866819.1)

57. Bis-molybdopterin guanine dinucleotide synthase
   Bis-molybdopterin mono-guanine dinucleotide + GTP + H+ → Bis-molybdopterin guanine dinucleotide + Diphosphate  (cytosol)
   Genes: WP_019866819.1 or (WP_019864645.1 and WP_019866819.1)

58. Molybdenum cofactor synthase
   2 H+ + Molybdate + Adenylated molybdopterin → AMP + Cu2+ + H2O + Molybdenum cofactor  (cytosol)
   Genes: WP_019864644.1

59. S-adenosylmethione:2-demthylmenaquinole methyltransferase (menaquinone 8), EC 2.1.1.163
   2-Demethylmenaquinol 8 + S-Adenosyl-L-methionine → S-Adenosyl-L-homocysteine + H+ + Menaquinol 8  (cytosol)
   Genes: WP_019867613.1 or WP_019867890.1

60. 4-amino-2-methyl-5-phosphomethylpyrimidine synthetase
   5-amino-1-(5-phospho-D-ribosyl)imidazole + H2O + NAD+ → 4-Amino-2-methyl-5-phosphomethylpyrimidine + 2 Formate + 3 H+ + NADH  (cytosol)
   Genes: WP_019865003.1

61. Phosphomethylpyrimidine kinase, EC 2.7.4.7
   4-Amino-2-methyl-5-phosphomethylpyrimidine + ATP → 2-Methyl-4-amino-5-hydroxymethylpyrimidine diphosphate + ADP  (cytosol)
   Genes: WP_019866604.1 or WP_019866605.1

62. 2-Methyl-4-amino-5-hydroxymethylpyrimidine diphosphatase
   2-Methyl-4-amino-5-hydroxymethylpyrimidine diphosphate + H2O → 4-Amino-2-methyl-5-phosphomethylpyrimidine + H+ + Phosphate  (cytosol)
   Genes: WP_019866268.1

63. Aspartate 1-decarboxylase, EC 4.1.1.15
   L-Aspartate + H+ → Beta-Alanine + CO2  (cytosol)
   Genes: WP_029151873.1

64. Pantothenate synthase, EC 6.3.2.1
   Beta-Alanine + ATP + (R)-Pantoate → AMP + H+ + (R)-Pantothenate + Diphosphate  (cytosol)
   Genes: WP_019868400.1

65. Pantothenate kinase, EC 2.7.1.33
   ATP + (R)-Pantothenate → D-4'-Phosphopantothenate + ADP + H+  (cytosol)
   Genes: WP_019867468.1

66. Phosphopantothenate-cysteine ligase, EC 6.3.2.5
   D-4'-Phosphopantothenate + CTP + L-Cysteine → N-((R)-4-Phosphopantothenoyl)-L-cysteine + CMP + H+ + Diphosphate  (cytosol)
   Genes: WP_019867258.1

67. Phosphopantothenoylcysteine decarboxylase, EC 4.1.1.36
   N-((R)-4-Phosphopantothenoyl)-L-cysteine + H+ → CO2 + Pantetheine 4'-phosphate  (cytosol)
   Genes: WP_019867258.1

68. Pantetheine-phosphate adenylyltransferase, EC 2.7.7.3
   ATP + H+ + Pantetheine 4'-phosphate → Dephospho-CoA + Diphosphate  (cytosol)
   Genes: WP_019866379.1

69. Dephospho-CoA kinase, EC 2.7.1.24
   ATP + Dephospho-CoA → ADP + CoA + H+  (cytosol)
   Genes: WP_019864893.1

70. L-aspartate oxidase
   L-Aspartate + Ubiquinone-8 → H+ + Iminoaspartate + Ubiquinol-8  (cytosol)
   Genes: WP_019866353.1

71. L-aspartate oxidase, EC 1.5.99
   L-Aspartate + Fumarate → H+ + Iminoaspartate + Succinate  (cytosol)
   Genes: WP_019866353.1

72. L-aspartate oxidase, EC 1.4.3.16
   L-Aspartate + O2 → H+ + Hydrogen peroxide + Iminoaspartate  (cytosol)
   Genes: WP_019866353.1

73. Biotin synthase (ala-L producing)
   L-Cysteine + Dethiobiotin → L-Alanine + Biotin + 2 H+  (cytosol)
   Genes: WP_019865346.1

74. Biotin synthase, EC 2.8.1.6
   S-Adenosyl-L-methionine + Dethiobiotin + Sulfur → Biotin + 5'-Deoxyadenosine + H+ + L-Methionine  (cytosol)
   Genes: WP_019865346.1

75. Cobinamide adenyltransferase, EC 2.5.1.17
   ATP + Cobinamide + H+ ⇌ Adenosyl cobinamide + Inorganic triphosphate  (cytosol)
   Genes: WP_019867202.1

76. Cob(I)alamin adenosyltransferase, EC 2.5.1.17
   ATP + Cob(I)alamin + H+ ⇌ Adenosylcobalamin + Inorganic triphosphate  (cytosol)
   Genes: WP_019867202.1

77. Cobinamide adenyltransferase
   ATP + Cobinamide + H2O → Adenosyl cobinamide + Phosphate + Diphosphate  (cytosol)
   Genes: WP_019867202.1

78. Cob(I)alamin adenosyltransferase, EC 2.5.1.17
   ATP + Cob(I)alamin + H2O → Adenosylcobalamin + Phosphate + Diphosphate  (cytosol)
   Genes: WP_019867202.1

79. Chorismate pyruvate lyase, EC 4.1.3.40
   Chorismate → 4-Hydroxybenzoate + Pyruvate  (cytosol)
   Genes: WP_019866394.1

80. Cyclic pyranopterin monophosphate synthase, EC 4.1.99.18
   GTP + H2O → Cyclic pyranopterin monophosphate + Diphosphate  (cytosol)

81. 3,4-Dihydroxy-2-butanone-4-phosphate synthase, EC 4.1.99.12
   D-Ribulose 5-phosphate → 3,4-dihydroxy-2-butanone 4-phosphate + Formate + H+  (cytosol)
   Genes: WP_019865742.1 or WP_019866694.1 or WP_019868564.1

82. Riboflavin synthase, EC 2.5.1.78
   4-(1-D-Ribitylamino)-5-aminouracil + 3,4-dihydroxy-2-butanone 4-phosphate → 6,7-Dimethyl-8-(1-D-ribityl)lumazine + 2 H2O + Phosphate  (cytosol)
   Genes: WP_019865743.1

83. Riboflavin synthase, EC 2.5.1.9
   2 6,7-Dimethyl-8-(1-D-ribityl)lumazine → 4-(1-D-Ribitylamino)-5-aminouracil + Riboflavin  (cytosol)
   Genes: WP_019865741.1

84. Flavin reductase (NAD), EC 1.5.1.41
   H+ + NADH + Riboflavin → NAD+ + Reduced riboflavin  (cytosol)
   Genes: WP_019867902.1

85. Riboflavin kinase, EC 2.7.1.26
   ATP + Riboflavin → ADP + FMN + H+  (cytosol)
   Genes: WP_019867154.1 or WP_029151584.1

86. FMN adenylyltransferase, EC 2.7.7.2
   ATP + FMN + H+ → FAD + Diphosphate  (cytosol)
   Genes: WP_029151584.1

87. FMN reductase, EC 1.5.1.42
   FMN + H+ + NADH → Reduced FMN + NAD+  (cytosol)
   Genes: WP_019866956.1 or WP_019868559.1

88. FMN reductase, EC 1.5.1.39
   FMN + H+ + NADPH → Reduced FMN + NADP+  (cytosol)
   Genes: WP_019868559.1

89. Erythrose 4-phosphate dehydrogenase, EC 1.2.1.72
   D-Erythrose 4-phosphate + H2O + NAD+ ⇌ 4-Phospho-D-erythronate + 2 H+ + NADH  (cytosol)
   Genes: WP_019866879.1

90. Erythronate 4-phosphate (4per) dehydrogenase, EC 1.1.1.290
   4-Phospho-D-erythronate + NAD+ ⇌ H+ + NADH + 2-Oxo-3-hydroxy-4-phosphobutanoate  (cytosol)

91. O-Phospho-4-hydroxy-L-threonine:2-oxoglutarate aminotransferase, EC 2.6.1.52
   L-Glutamate + 2-Oxo-3-hydroxy-4-phosphobutanoate ⇌ 2-Oxoglutarate + O-Phospho-4-hydroxy-L-threonine  (cytosol)
   Genes: WP_019866291.1

92. 4-Hydroxy-L-threonine synthase, EC 4.2.3.1
   H2O + O-Phospho-4-hydroxy-L-threonine → 4-Hydroxy-L-threonine + Phosphate  (cytosol)
   Genes: WP_019867199.1

93. 4-Hydroxy-L-threonine kinase, EC 2.7.1
   4-Hydroxy-L-threonine + ATP → ADP + H+ + O-Phospho-4-hydroxy-L-threonine  (cytosol)

94. GDP diphosphokinase, EC 2.7.6.5
   ATP + GDP → AMP + H+ + Guanosine 3',5'-bis(diphosphate)  (cytosol)
   Genes: WP_019866889.1 or WP_019867832.1

95. Guanosine-3',5'-bis(diphosphate) 3'-diphosphatase, EC 3.1.7.2
   H2O + Guanosine 3',5'-bis(diphosphate) → GDP + Diphosphate  (cytosol)
   Genes: WP_019867832.1

96. Gamma-glutamylcysteine synthetase, EC 6.3.2.2
   ATP + L-Cysteine + L-Glutamate → ADP + Gamma-L-Glutamyl-L-cysteine + H+ + Phosphate  (cytosol)
   Genes: WP_019866965.1

97. Glutathione synthetase, EC 6.3.2.3
   ATP + Gamma-L-Glutamyl-L-cysteine + Glycine → ADP + Reduced glutathione + H+ + Phosphate  (cytosol)
   Genes: WP_019866711.1

98. Glutathione oxidoreductase, EC 1.8.1.7
   Oxidized glutathione + H+ + NADPH ⇌ 2 Reduced glutathione + NADP+  (cytosol)
   Genes: WP_029151749.1

99. GTP cyclohydrolase I, EC 3.5.4.16
   GTP + H2O → 2-Amino-4-hydroxy-6-(erythro-1,2,3-trihydroxypropyl)dihydropteridine triphosphate + Formate + H+  (cytosol)
   Genes: WP_019865110.1 or WP_019865121.1

100. Dihydroneopterin triphosphate pyrophosphatase, EC 3.6.1.67
   2-Amino-4-hydroxy-6-(erythro-1,2,3-trihydroxypropyl)dihydropteridine triphosphate + H2O → Dihydroneopterin monophosphate + H+ + Diphosphate  (cytosol)
   Genes: WP_019864896.1 or WP_019865337.1 or WP_019868597.1 or WP_040572855.1

101. Dihydroneopterin monophosphate dephosphorylase, EC 3.6.1.-
   Dihydroneopterin monophosphate + H2O → Dihydroneopterin + Phosphate  (cytosol)
   Genes: WP_019867048.1 or WP_019868597.1 or WP_040572855.1 or WP_083930146.1

102. Dihydroneopterin aldolase reversible, EC 4.1.2.25
   Dihydroneopterin ⇌ 6-hydroxymethyl dihydropterin + Glycolaldehyde  (cytosol)
   Genes: WP_019865831.1

103. 6-hydroxymethyl-dihydropterin pyrophosphokinase, EC 2.7.6.3
   6-hydroxymethyl dihydropterin + ATP → 6-hydroxymethyl-dihydropterin pyrophosphate + AMP + H+  (cytosol)
   Genes: WP_019865830.1 or WP_019868402.1

104. GTP cyclohydrolase II (25drapp), EC 3.5.4.25
   GTP + 3 H2O → 2,5-Diamino-6-(ribosylamino)-4-(3H)-pyrimidinone 5'-phosphate + Formate + 2 H+ + Diphosphate  (cytosol)
   Genes: WP_019868564.1

105. Diaminohydroxyphosphoribosylaminopryrimidine deaminase (25drapp), EC 3.5.4.26
   2,5-Diamino-6-(ribosylamino)-4-(3H)-pyrimidinone 5'-phosphate + H+ + H2O → 5-Amino-6-(5'-phosphoribosylamino)uracil + Ammonium  (cytosol)
   Genes: WP_019865737.1

106. 5-amino-6-(5-phosphoribosylamino)uracil reductase, EC 1.1.1.193
   5-Amino-6-(5'-phosphoribosylamino)uracil + H+ + NADPH → 5-Amino-6-(5'-phosphoribitylamino)uracil + NADP+  (cytosol)
   Genes: WP_019865737.1

107. Pyrimidine phosphatase, EC 3.1.3.-
   5-Amino-6-(5'-phosphoribitylamino)uracil + H2O → 4-(1-D-Ribitylamino)-5-aminouracil + Phosphate  (cytosol)

108. GTP diphosphokinase, EC 2.7.6.5
   ATP + GTP → AMP + Guanosine 3'-diphosphate 5'-triphosphate + H+  (cytosol)
   Genes: WP_019866889.1

109. Guanosine 3'-diphosphate 5'-triphosphate 3'-diphosphatase, EC 3.1.7.2
   Guanosine 3'-diphosphate 5'-triphosphate + H2O → GTP + Diphosphate  (cytosol)
   Genes: WP_019867832.1

110. Guanosine-5'-triphosphate,3'-diphosphate diphosphatase, EC 3.6.1.40
   Guanosine 3'-diphosphate 5'-triphosphate + H2O → H+ + Phosphate + Guanosine 3',5'-bis(diphosphate)  (cytosol)
   Genes: WP_019865880.1

111. Hydroxymethylpyrimidine kinase (ATP), EC 2.7.1.49
   4-Amino-5-hydroxymethyl-2-methylpyrimidine + ATP → 4-Amino-2-methyl-5-phosphomethylpyrimidine + ADP + H+  (cytosol)
   Genes: WP_019866604.1 or WP_019866605.1 or WP_019868492.1

112. Lipoyl(octanoyl) transferase
   H+ + Octanoyl-ACP (n-C8:0ACP) → Acyl carrier protein + Octanoate (protein bound)  (cytosol)
   Genes: WP_019866263.1

113. 3-methyl-2-oxobutanoate hydroxymethyltransferase, EC 2.1.2.11
   3-Methyl-2-oxobutanoate + H2O + 5,10-Methylenetetrahydrofolate → 2-Dehydropantoate + 5,6,7,8-Tetrahydrofolate  (cytosol)
   Genes: WP_019868401.1

114. 2-dehydropantoate 2-reductase, EC 1.1.1.169
   2-Dehydropantoate + H+ + NADPH → NADP+ + (R)-Pantoate  (cytosol)

115. NAD diphosphatase, EC 3.6.1.9
   H2O + NAD+ → AMP + 2 H+ + NMN  (cytosol)
   Genes: WP_019864766.1

116. Nicotinamide-nucleotide adenylyltransferase, EC 2.7.7.18
   ATP + H+ + NMN → NAD+ + Diphosphate  (cytosol)
   Genes: WP_019868570.1

117. NAD kinase, EC 2.7.1.23
   ATP + NAD+ → ADP + H+ + NADP+  (cytosol)
   Genes: WP_019866988.1

118. NAD synthase (nh3), EC 6.3.1.5
   ATP + Deamino-NAD+ + Ammonium → AMP + H+ + NAD+ + Diphosphate  (cytosol)
   Genes: WP_019864847.1 or WP_019868571.1

119. Nicotinamidase, EC 3.5.1.19
   H2O + Nicotinamide → Nicotinate + Ammonium  (cytosol)
   Genes: WP_019864741.1 or WP_019866261.1 or WP_019868573.1

120. Nicotinic acid mononucleotide pyrophosphorylase, EC 6.3.4.21
   ATP + H2O + Nicotinate + 5-Phospho-alpha-D-ribose 1-diphosphate → ADP + Nicotinate D-ribonucleotide + Phosphate + Diphosphate  (cytosol)
   Genes: WP_019868572.1

121. Naphthoate synthase, EC 4.1.3.36
   O-Succinylbenzoyl-CoA → CoA + 1,4-Dihydroxy-2-naphthoate  (cytosol)
   Genes: WP_019864998.1

122. Tyrosine lyase, EC 4.1.99.19
   S-Adenosyl-L-methionine + NADPH + L-Tyrosine → P-Cresol + 5'-Deoxyadenosine + Dehydroglycine + H+ + L-Methionine + NADP+  (cytosol)
   Genes: WP_019864487.1

123. Coproporphyrinogen oxidase (O2 required), EC 1.3.3.3
   Coproporphyrinogen III + 2 H+ + O2 → 2 CO2 + 2 H2O + Protoporphyrinogen IX  (cytosol)
   Genes: WP_019868145.1

124. Protoporphyrinogen oxidase (aerobic), EC 1.3.3.4
   1.5 O2 + Protoporphyrinogen IX → 3 H2O + Protoporphyrin  (cytosol)
   Genes: WP_019865846.1 or WP_019866383.1 or WP_083930507.1

125. Oxygen Independent coproporphyrinogen-III oxidase, EC 1.3.99.22
   2 S-Adenosyl-L-methionine + Coproporphyrinogen III → 2 CO2 + 2 5'-Deoxyadenosine + 2 L-Methionine + Protoporphyrinogen IX  (cytosol)
   Genes: WP_019864494.1

126. Glutamate-1-semialdehyde aminotransferase, EC 5.4.3.8
   L-Glutamate 1-semialdehyde ⇌ 5-Amino-4-oxopentanoate  (cytosol)
   Genes: WP_019867203.1

127. Porphobilinogen synthase, EC 4.2.1.24
   2 5-Amino-4-oxopentanoate → H+ + 2 H2O + Porphobilinogen  (cytosol)
   Genes: WP_040572785.1

128. Hydroxymethylbilane synthase, EC 4.3.1.8
   H2O + 4 Porphobilinogen → Hydroxymethylbilane + 4 Ammonium  (cytosol)
   Genes: WP_019868398.1

129. Uroporphyrinogen-III synthase, EC 4.2.1.75
   Hydroxymethylbilane → H2O + Uroporphyrinogen III  (cytosol)
   Genes: WP_019868397.1

130. Uroporphyrinogen methyltransferase, EC 2.1.1.107
   2 S-Adenosyl-L-methionine + Uroporphyrinogen III → 2 S-Adenosyl-L-homocysteine + Dihydrosirohydrochlorin + H+  (cytosol)
   Genes: WP_019864447.1 or WP_019868396.1

131. Sirohydrochlorin dehydrogenase (NAD), EC 1.3.1.76
   Dihydrosirohydrochlorin + NAD+ → H+ + NADH + Sirohydrochlorin  (cytosol)
   Genes: WP_019864447.1

132. Uroporphyrinogen decarboxylase (uroporphyrinogen III), EC 4.1.1.37
   4 H+ + Uroporphyrinogen III → 4 CO2 + Coproporphyrinogen III  (cytosol)
   Genes: WP_029151713.1

133. Glutamyl-tRNA reductase, EC 1.2.1.70
   L-Glutamyl-tRNA(Glu) + H+ + NADPH → L-Glutamate 1-semialdehyde + NADP+ + TRNA (Glu)  (cytosol)
   Genes: WP_019866385.1

134. Glutamyl-tRNA synthetase, EC 6.1.1.24
   ATP + L-Glutamate + TRNA (Glu) → AMP + L-Glutamyl-tRNA(Glu) + Diphosphate  (cytosol)
   Genes: WP_019864500.1 or WP_019865507.1

Subsystem: Cofactor and Prosthetic Group Biosynthesis